Galactose metabolism in Pseudooceanicola lipolyticus

Class: Carbohydrate metabolism. Proteins placed by automatic annotation (unreviewed entries).

Member: UDP-glucose 4-epimerase (EC 5.1.3.2). Genes: galE (CVM52_07595, A0A2M8J3J3)
  UDP-alpha-D-glucose = UDP-alpha-D-galactose [RHEA:22168]
